EMBL GEMs Geoalkalibacter ferrihydriticus DSM 17813: Energy Metabolism
Organism: Geoalkalibacter ferrihydriticus DSM 17813
13 reactions and 19 genes.
The model file names no subsystems; reactions are grouped by the subsystem or pathway that their identifiers have in BiGG, VMH, KEGG or MetaCyc, so a group may be only a fragment of its pathway.

1. Quinon:iron(III) oxidoreductase
   2 Fe3+ [extracellular space] + Ubiquinol [cytosol] => 2 Fe2+ [extracellular space] + 2 H+ [extracellular space] + Ubiquinone [cytosol]

2. Flavodoxin : nadp reductase
   2 Flavodoxin reduced + H+ + NADH + 2 NADP+ <=> 2 Flavodoxin semi oxidized + NAD+ + 2 NADPH  (cytosol)
   Genes: WP_040095635.1 and WP_040095637.1

3. Ferredoxin : nadp reductase
   H+ + NADH + 2 NADP+ + Ferredoxin (reduced form 4:2) => NAD+ + 2 NADPH + Ferredoxin (oxidized form 4:2)  (cytosol)
   Genes: WP_040095635.1 and WP_040095637.1

4. NAD:FAD oxidoreductase
   FADH2 + 2 NAD+ + Ferredoxin (reduced form 4:2) <=> FAD + 2 NADH + Ferredoxin (oxidized form 4:2)  (cytosol)
   Genes: WP_040096873.1 and WP_052445997.1

5. NADH dehydrogenase
   3 H+ [cytosol] + NADH [cytosol] + Ubiquinone [cytosol] => NAD+ [cytosol] + 2 H+ [extracellular space] + Ubiquinol [cytosol]
   Genes: WP_040096140.1

6. Cytochrome-c oxidase (2 protons translocated) periplasm, EC 1.9.3.1
   4 H+ [cytosol] + 0.5 O2 [cytosol] + 2 Ferrocytochrome C [cytosol] => H2O [cytosol] + 2 H+ [periplasm] + 2 Ferricytochrome c [cytosol]

7. Cytochrome b Cytochrome c electron transfer
   Ferrocytochrome c C42H53FeN8O6S2 + Ferricytochrome c <=> Ferricytochrome b + Ferrocytochrome C  (cytosol)
   Genes: WP_040095882.1

8. Cytochrome b Menaquinone oxidoreductase
   Menaquinol 8 [cytosol] + 2 Ferricytochrome b [cytosol] => Menaquinone 8 [cytosol] + 2 H+ [periplasm] + 2 Ferrocytochrome c C42H53FeN8O6S2 [cytosol]
   Genes: WP_040101222.1

9. Formate Dehydrogenase (menaquinone-8) (periplasm) 2 protons, EC 1.2.2.1
   3 H+ [cytosol] + Menaquinone 8 [cytosol] + Formate [periplasm] => Menaquinol 8 [cytosol] + CO2 [periplasm] + 2 H+ [periplasm]
   Genes: WP_052446003.1 and WP_052446006.1 and WP_052446007.1 and WP_082047881.1

10. Menaquinone cytochrome oxidoreductase (periplasmic) 3 proton translocated / 2e-
   H+ [cytosol] + Menaquinol 8 [cytosol] + 2 Ferricytochrome c [cytosol] => Menaquinone 8 [cytosol] + 3 H+ [periplasm] + 2 Ferrocytochrome C [cytosol]
   Genes: WP_040095118.1 and WP_040095119.1 and WP_052445813.1

11. Electrode Cytochrome interaction - Anode (Electrons Out)
   Anode (oxidized) + Outer Membrane Cytochrome c reduced (high potential) => Anode (reduced) + Outer Membrane Cytochrome c type oxidized (high potential)  (extracellular space)
   Genes: WP_040096453.1 or WP_040096455.1 or WP_040099883.1 or WP_052446338.1

12. Outer Membrane Cytochrome Periplasmic Cytochrome redox (electrons Out)
   Outer Membrane Cytochrome c type oxidized (high potential) [extracellular space] + Periplasmic cytochromes c type - reduced [periplasm] => Outer Membrane Cytochrome c reduced (high potential) [extracellular space] + Periplasmic cytochromes c type oxidized [periplasm]
   Genes: WP_040098803.1 and WP_040099883.1

13. Outer Membrane Cytochrome Periplasmic Cytochrome redox (electrons in)
   Outer Membrane Cytochrome c type reduced 1(low potential) [extracellular space] + Periplasmic cytochromes c type oxidized [periplasm] => Outer Membrane Cytochrome c type oxidized (low potential) [extracellular space] + Periplasmic cytochromes c type - reduced [periplasm]